D-alanine biosynthesis in Bifidobacterium parmae

Class: Amino-acid biosynthesis. Proteins placed by automatic annotation (unreviewed entries).

Sub-pathway: D-alanine from L-alanine
Step 1 of 1: alanine racemase (EC 5.1.1.1). Genes: Uis4E_0708 (A0A2N5J4I9)
  L-alanine = D-alanine [RHEA:20249]
